Riboflavin biosynthesis in Nocardia amikacinitolerans

Class: Cofactor biosynthesis. Proteins placed by automatic annotation (unreviewed entries).

Sub-pathway: 2-hydroxy-3-oxobutyl phosphate from D-ribulose 5-phosphate
Step 1 of 1: 3,4-dihydroxy-2-butanone-4-phosphate synthase (EC 4.1.99.12); GTP cyclohydrolase II (EC 3.5.4.25). Genes: ribBA (SAMN04244553_0496, A0A285KS30), ribBA (SAMN04244553_1901, A0A285L5L1)
  D-ribulose 5-phosphate = (2S)-2-hydroxy-3-oxobutyl phosphate + formate + H(+) [RHEA:18457]
  GTP + 4 H2O = 2,5-diamino-6-hydroxy-4-(5-phosphoribosylamino)-pyrimidine + formate + 2 phosphate + 3 H(+) [RHEA:23704]

Sub-pathway: 5-amino-6-(D-ribitylamino)uracil from GTP
Step 1 of 4: GTP cyclohydrolase II (EC 3.5.4.25). Genes: SAMN04244553_1252 (A0A285L0B5), SAMN04244553_1251 (A0A285L2R1)
  GTP + 4 H2O = 2,5-diamino-6-hydroxy-4-(5-phosphoribosylamino)-pyrimidine + formate + 2 phosphate + 3 H(+) [RHEA:23704]

Sub-pathway: riboflavin from 2-hydroxy-3-oxobutyl phosphate and 5-amino-6-(D-ribitylamino)uracil
Step 1 of 2: 6,7-dimethyl-8-ribityllumazine synthase (EC 2.5.1.78). Genes: ribH (SAMN04244553_1900, A0A285L9H7), ribH (SAMN04244553_3754, A0A285LQ87)
  (2S)-2-hydroxy-3-oxobutyl phosphate + 5-amino-6-(D-ribitylamino)uracil = 6,7-dimethyl-8-(1-D-ribityl)lumazine + phosphate + 2 H2O + H(+) [RHEA:26152]
